# Carbon fixation pathways in prokaryotes - Rhodococcus opacus PD630
KEGG pathway roa00720
Organism: Rhodococcus opacus PD630 (Prokaryotes > Bacteria > Actinomycetota > Rhodococcus)
The steps and any description are KEGG's general ones. This genome's genes are matched to them by orthology.
Class: Metabolism > Energy metabolism

[Phosphate acetyltransferase-acetate kinase pathway, acetyl-CoA => acetate (module M00579, complete in this genome)]
(1) Acetyl-CoA <=> Acetyl phosphate. Acetyl-CoA + Orthophosphate <=> CoA + Acetyl phosphate (R00230, EC 2.3.1.8). Catalysed by phosphate acetyltransferase: Pd630_LPD06379.
(2) Acetyl phosphate <=> Acetate. ATP + Acetate <=> ADP + Acetyl phosphate (R00315, EC 2.7.2.1). Catalysed by acetate kinase: Pd630_LPD06378.

[Reductive citrate cycle (Arnon-Buchanan cycle) (module M00173, partly present)]
(1) Acetyl-CoA => Pyruvate. 2 Reduced ferredoxin + Acetyl-CoA + CO2 + 2 H+ <=> 2 Oxidized ferredoxin + Pyruvate + CoA (R01196, EC 1.2.7.11). Catalysed by 2-oxoglutarate/2-oxoacid ferredoxin oxidoreductase subunit alpha: Pd630_LPD06586; 2-oxoglutarate/2-oxoacid ferredoxin oxidoreductase subunit beta: Pd630_LPD06585.
(2) Pyruvate => Phosphoenolpyruvate. ATP + Pyruvate + H2O <=> AMP + Phosphoenolpyruvate + Orthophosphate (R00199, EC 2.7.9.2). Catalysed by pyruvate, water dikinase: Pd630_LPD02425.
(3) Phosphoenolpyruvate => Oxaloacetate. Orthophosphate + Oxaloacetate <=> H2O + Phosphoenolpyruvate + CO2 (R00345, EC 4.1.1.31). Catalysed by phosphoenolpyruvate carboxylase: Pd630_LPD03928, Pd630_LPD14015.
  Alternative to steps 2-3: Pyruvate => Oxaloacetate. ATP + Pyruvate + HCO3- <=> ADP + Orthophosphate + Oxaloacetate (R00344, EC 6.4.1.1). Catalysed by pyruvate carboxylase: Pd630_LPD03187.
(4) Oxaloacetate => (S)-Malate. (S)-Malate + NAD+ <=> Oxaloacetate + NADH + H+ (R00342, EC 1.1.1.37). Catalysed by malate dehydrogenase: Pd630_LPD02895.
(5) (S)-Malate <=> Fumarate. (S)-Malate <=> Fumarate + H2O (R01082, EC 4.2.1.2). Catalysed by fumarate hydratase, class I: Pd630_LPD02529; fumarate hydratase, class II: Pd630_LPD02491.
(6) Fumarate <=> Succinate. Quinone + Succinate <=> Hydroquinone + Fumarate (R02164, EC 1.3.5.1). Catalysed by succinate dehydrogenase flavoprotein subunit: Pd630_LPD02897, Pd630_LPD05143; succinate dehydrogenase iron-sulfur subunit: Pd630_LPD02896, Pd630_LPD05142; succinate dehydrogenase cytochrome b subunit: Pd630_LPD02899; succinate dehydrogenase membrane anchor subunit: Pd630_LPD02898.
(7) Succinate => Succinyl-CoA. ATP + Succinate + CoA <=> ADP + Orthophosphate + Succinyl-CoA (R00405, EC 6.2.1.5). Catalysed by succinyl-CoA synthetase alpha subunit: Pd630_LPD02173; succinyl-CoA synthetase beta subunit: Pd630_LPD02172.
(8) Succinyl-CoA => 2-Oxoglutarate. 2 Reduced ferredoxin + Succinyl-CoA + CO2 + 2 H+ <=> 2 Oxidized ferredoxin + 2-Oxoglutarate + CoA (R01197, EC 1.2.7.11, 1.2.7.3). Catalysed by 2-oxoglutarate/2-oxoacid ferredoxin oxidoreductase subunit alpha: Pd630_LPD06586; 2-oxoglutarate/2-oxoacid ferredoxin oxidoreductase subunit beta: Pd630_LPD06585.
(9) 2-Oxoglutarate => Isocitrate. Isocitrate + NADP+ <=> 2-Oxoglutarate + CO2 + NADPH + H+ (R00267, EC 1.1.1.42). Catalysed by isocitrate dehydrogenase: Pd630_LPD02889, Pd630_LPD04838.
(10) Isocitrate => cis-Aconitate. Isocitrate <=> cis-Aconitate + H2O (R01900, EC 4.2.1.3). Catalysed by aconitate hydratase: Pd630_LPD03957.
(11) cis-Aconitate => Citrate. Citrate <=> cis-Aconitate + H2O (R01325, EC 4.2.1.3). Catalysed by aconitate hydratase: Pd630_LPD03957.
(12) Citrate => (3S)-Citryl-CoA. Reaction R01322. No gene is listed for this step.
(13) (3S)-Citryl-CoA => Oxaloacetate + Acetyl-CoA. Reaction R00354. No gene is listed for this step.

[Dicarboxylate-hydroxybutyrate cycle (module M00374, partly present)]
(1) Acetyl-CoA => Pyruvate. Reaction R01196 (Pd630_LPD06586, Pd630_LPD06585), as in step 1 of module M00173.
(2) Pyruvate => Phosphoenolpyruvate. Reaction R00199 (Pd630_LPD02425), as in step 2 of module M00173.
(3) Phosphoenolpyruvate => Oxaloacetate. Reaction R00345 (Pd630_LPD03928, Pd630_LPD14015), as in step 3 of module M00173.
(4) Oxaloacetate => (S)-Malate. Reaction R00342 (Pd630_LPD02895), as in step 4 of module M00173.
(5) (S)-Malate <=> Fumarate. Reaction R01082 (Pd630_LPD02529, Pd630_LPD02491), as in step 5 of module M00173.
(6) Fumarate <=> Succinate. Reaction R02164 (Pd630_LPD02897, Pd630_LPD05143, Pd630_LPD02896, Pd630_LPD05142, Pd630_LPD02899, Pd630_LPD02898), as in step 6 of module M00173.
(7) Succinate => Succinyl-CoA. Reaction R00405 (Pd630_LPD02173, Pd630_LPD02172), as in step 7 of module M00173.
(8) Succinyl-CoA => Succinate semialdehyde. Reaction R09280. No gene is listed for this step.
(9) Succinate semialdehyde => 4-Hydroxybutanoic acid. Reaction R09281. No gene is listed for this step.
(10) 4-Hydroxybutanoic acid => 4-Hydroxybutyryl-CoA. Reaction R09279. No gene is listed for this step.
(11) 4-Hydroxybutyryl-CoA => Crotonoyl-CoA. 4-Hydroxybutyryl-CoA <=> Crotonoyl-CoA + H2O (R10782, EC 4.2.1.120). Catalysed by 4-hydroxybutyryl-CoA dehydratase / vinylacetyl-CoA-Delta-isomerase: Pd630_LPD17032.
(12) Crotonoyl-CoA => (S)-3-Hydroxybutanoyl-CoA. Reaction R03026. No gene is listed for this step.
(13) (S)-3-Hydroxybutanoyl-CoA => Acetoacetyl-CoA. Reaction R01975. No gene is listed for this step.
(14) Acetoacetyl-CoA => Acetyl-CoA. 2 Acetyl-CoA <=> CoA + Acetoacetyl-CoA (R00238, EC 2.3.1.16, 2.3.1.9). Catalysed by acetyl-CoA C-acetyltransferase: Pd630_LPD00243, Pd630_LPD00605, Pd630_LPD00692, Pd630_LPD01076, Pd630_LPD01184, Pd630_LPD01189, Pd630_LPD01724, Pd630_LPD01777, Pd630_LPD01906, Pd630_LPD02292, Pd630_LPD02440, Pd630_LPD02467, Pd630_LPD02755, Pd630_LPD03584, Pd630_LPD04346, Pd630_LPD04501, Pd630_LPD04796, Pd630_LPD05455, Pd630_LPD05582, Pd630_LPD05762, Pd630_LPD06041, Pd630_LPD06744, Pd630_LPD07266, Pd630_LPD07268, Pd630_LPD07367, Pd630_LPD07706, Pd630_LPD07839, Pd630_LPD13043, Pd630_LPD16138.

[Further reactions]
  Acetyl-CoA => Malonyl-CoA. ATP + Acetyl-CoA + HCO3- <=> ADP + Orthophosphate + Malonyl-CoA (R00742, EC 6.4.1.2). Catalysed by acetyl-CoA carboxylase biotin carboxyl carrier protein: Pd630_LPD03007.
  (S)-Methylmalonyl-CoA => (R)-Methylmalonyl-CoA. (R)-Methylmalonyl-CoA <=> (S)-Methylmalonyl-CoA (R02765, EC 5.1.99.1). Catalysed by methylmalonyl-CoA/ethylmalonyl-CoA epimerase: Pd630_LPD05583.
  (R)-Methylmalonyl-CoA <=> Succinyl-CoA (R00833, EC 5.4.99.2). Catalysed by methylmalonyl-CoA mutase: Pd630_LPD03979, Pd630_LPD03980.
  2-Methylfumaryl-CoA <=> 3-Methylfumaryl-CoA (R09283, EC 5.4.1.3). Catalysed by 2-methylfumaryl-CoA isomerase: Pd630_LPD07035.
  10-Formyltetrahydrofolate => 5,10-Methenyltetrahydrofolate. 5,10-Methenyltetrahydrofolate + H2O <=> 10-Formyltetrahydrofolate + H+ (R01655, EC 3.5.4.9). Catalysed by methylenetetrahydrofolate dehydrogenase (NADP+) / methenyltetrahydrofolate cyclohydrolase: Pd630_LPD02885, Pd630_LPD05978.
  5,10-Methenyltetrahydrofolate => 5,10-Methylenetetrahydrofolate. 5,10-Methylenetetrahydrofolate + NADP+ <=> 5,10-Methenyltetrahydrofolate + NADPH (R01220, EC 1.5.1.5). Catalysed by methylenetetrahydrofolate dehydrogenase (NADP+) / methenyltetrahydrofolate cyclohydrolase: Pd630_LPD02885, Pd630_LPD05978.
  5,10-Methylenetetrahydrofolate => 5-Methyltetrahydrofolate. 5-Methyltetrahydrofolate + NAD+ <=> 5,10-Methylenetetrahydrofolate + NADH + H+ (R07168, EC 1.5.1.54). Catalysed by methylenetetrahydrofolate reductase (NADH): Pd630_LPD05201.
  Acetate => Acetyl-CoA. ATP + Acetate + CoA <=> AMP + Diphosphate + Acetyl-CoA (R00235, EC 6.2.1.1). Catalysed by acetyl-CoA synthetase: Pd630_LPD00778, Pd630_LPD03255, Pd630_LPD05758, Pd630_LPD06940, Pd630_LPD07439.

[Modules complete in this genome]
  Phosphate acetyltransferase-acetate kinase pathway, acetyl-CoA => acetate (M00579)
